Purine metabolism in Puniceispirillum marinum (SeqCode)
Subsystem of KBase model GCF_000024465.1, a genome-scale metabolic model of Puniceispirillum marinum (SeqCode). It holds 43 reactions and 34 genes.
The model file names no subsystems; reactions are grouped by the subsystem or pathway that their identifiers have in BiGG, VMH, KEGG or MetaCyc, so a group may be only a fragment of its pathway.

1. guanosine-3',5'-bis(diphosphate) 3'-diphosphohydrolase (rxn00242_c0), EC 3.1.7.2
   H2O + Guanosine 3',5'-bis(diphosphate) → PPi + GDP  (cytosol)
   Genes: SAR116_RS02765 and SAR116_RS06515
   KEGG R00336

2. ATP:AMP phosphotransferase (rxn00097_c0), EC 2.7.4.3
   ATP + AMP + H+ ⇌ 2 ADP  (cytosol)
   Genes: SAR116_RS12350
   KEGG R00127

3. 1-(5-Phospho-D-ribosyl)-5-amino-4-imidazolecarboxylate carboxy-lyase (rxn02938_c0), EC 4.1.1.21
   H+ + 5'-Phosphoribosyl-4-carboxy-5-aminoimidazole → CO2 + AIR  (cytosol)
   Genes: (SAR116_RS06860 and SAR116_RS06865) or SAR116_RS06865 or SAR116_RS06860
   KEGG R04209

4. 2-(Formamido)-N1-(5-phosphoribosyl)acetamidine cyclo-ligase (ADP-forming) (rxn02937_c0), EC 6.3.3.1
   ATP + 5'-Phosphoribosylformylglycinamidine ⇌ ADP + Phosphate + H+ + AIR  (cytosol)
   Genes: SAR116_RS03225
   KEGG R04208

5. Allantoate amidinohydrolase (rxn01746_c0), EC 3.5.3.4
   H2O + Allantoate ⇌ Urea + Ureidoglycolate  (cytosol)
   Genes: SAR116_RS07100
   KEGG R02422

6. (S)-ureidoglycolate amidohydrolase (decarboxylating) (rxn00327_c0), EC 3.5.1.116, 3.5.3.19
   H2O + 2 H+ + Ureidoglycolate → CO2 + 2 NH3 + Glyoxalate  (cytosol)
   Genes: SAR116_RS07095
   KEGG R00469

7. rxn04457 (rxn04457_c0)
   5-Hydroxy-2-oxo-4-ureido-2,5-dihydro-1H-imidazole-5-carboxylate → CO2 + (R)-Allantoin  (cytosol)
   KEGG R06605

8. Adenosine ribohydrolase (rxn00927_c0), EC 3.2.2.1, 3.2.2.7, 3.2.2.8
   H2O + Adenosine ⇌ D-Ribose + Adenine  (cytosol)
   Genes: SAR116_RS08290
   KEGG R01245

9. Xanthosine ribohydrolase (rxn01545_c0), EC 3.2.2.1, 3.2.2.8
   H2O + Xanthosine ⇌ D-Ribose + XAN  (cytosol)
   Genes: SAR116_RS08290
   KEGG R02143

10. Inosine ribohydrolase (rxn01299_c0), EC 3.2.2.1, 3.2.2.2, 3.2.2.8
   H2O + Inosine ⇌ D-Ribose + HYXN  (cytosol)
   Genes: SAR116_RS08290
   KEGG R01770

11. Guanosine ribohydrolase (rxn01226_c0), EC 3.2.2.1, 3.2.2.8
   H2O + Guanosine ⇌ D-Ribose + Guanine  (cytosol)
   Genes: SAR116_RS08290
   KEGG R01677

12. GMP:diphosphate 5-phospho-alpha-D-ribosyltransferase (rxn00915_c0), EC 2.4.2.22, 2.4.2.7, 2.4.2.8
   PRPP + Guanine → PPi + H+ + GMP  (cytosol)
   Genes: SAR116_RS07355 or SAR116_RS07765
   KEGG R01229

13. ATP:GMP phosphotransferase (rxn00239_c0), EC 2.7.4.8
   ATP + H+ + GMP ⇌ ADP + GDP  (cytosol)
   Genes: SAR116_RS03275
   KEGG R00332

14. Guanine aminohydrolase (rxn01225_c0), EC 3.5.4.3
   H2O + H+ + Guanine → NH3 + XAN  (cytosol)
   Genes: SAR116_RS07090
   KEGG R01676

15. hypoxanthine:NAD+ oxidoreductase (rxn01297_c0), EC 1.17.1.4
   H2O + NAD + HYXN ⇌ NADH + H+ + XAN  (cytosol)
   Genes: SAR116_RS07120 or SAR116_RS07125 or SAR116_RS07125
   KEGG R01768

16. xanthine:NAD+ oxidoreductase (rxn01522_c0), EC 1.1.1.204, 1.17.1.4
   H2O + NAD + XAN → NADH + H+ + Urate  (cytosol)
   Genes: SAR116_RS07125 and SAR116_RS07120
   KEGG R02103

17. XMP:pyrophosphate phosphoribosyltransferase (rxn01544_c0), EC 2.4.2.22, 2.4.2.8
   PRPP + XAN → PPi + H+ + XMP  (cytosol)
   Genes: SAR116_RS07355 or SAR116_RS07765
   KEGG R02142

18. Xanthosine-5'-phosphate:L-glutamine amido-ligase (AMP-forming) (rxn00917_c0), EC 6.3.5.2
   H2O + ATP + L-Glutamine + XMP → PPi + AMP + L-Glutamate + 3 H+ + GMP  (cytosol)
   Genes: SAR116_RS12715
   KEGG R01231

19. IMP:NAD+ oxidoreductase (rxn00834_c0), EC 1.1.1.205
   H2O + NAD + IMP ⇌ NADH + H+ + XMP  (cytosol)
   Genes: SAR116_RS06810 and SAR116_RS12705
   KEGG R01130

20. IMP:diphosphate phospho-D-ribosyltransferase (rxn00836_c0), EC 2.4.2.8
   PRPP + HYXN → PPi + H+ + IMP  (cytosol)
   Genes: SAR116_RS07355
   KEGG R01132

21. IMP:L-aspartate ligase (GDP-forming) (rxn00838_c0), EC 6.3.4.4
   GTP + L-Aspartate + IMP → Phosphate + GDP + 2 H+ + Adenylosuccinate  (cytosol)
   Genes: SAR116_RS11830
   KEGG R01135

22. N6-(1,2-dicarboxyethyl)AMP AMP-lyase (fumarate-forming) (rxn00800_c0), EC 4.3.2.2
   Adenylosuccinate ⇌ AMP + Fumarate  (cytosol)
   Genes: SAR116_RS03440
   KEGG R01083

23. 1-(5'-Phosphoribosyl)-5-amino-4-(N-succinocarboxamide)-imidazole AMP-lyase (rxn03136_c0), EC 4.3.2.2
   SAICAR ⇌ H+ + Fumarate + AICAR  (cytosol)
   Genes: SAR116_RS03440
   KEGG R04559

24. 10-Formyltetrahydrofolate:5'-phosphoribosyl-5-amino-4-imidazolecarboxamide formyltransferase (rxn03137_c0), EC 2.1.2.3
   10-Formyltetrahydrofolate + AICAR ⇌ Tetrahydrofolate + FAICAR  (cytosol)
   Genes: SAR116_RS05590
   KEGG R04560

25. 10-Formyltetrahydrofolate:5'-phosphoribosylglycinamide formyltransferase (rxn03004_c0), EC 2.1.2.2
   10-Formyltetrahydrofolate + GAR ⇌ H+ + Tetrahydrofolate + N-Formyl-GAR  (cytosol)
   Genes: SAR116_RS03230
   KEGG R04325

26. 5'-Phosphoribosylformylglycinamide:L-glutamine amido-ligase (ADP-forming) (rxn03084_c0), EC 6.3.5.3
   H2O + ATP + L-Glutamine + N-Formyl-GAR → ADP + Phosphate + L-Glutamate + H+ + 5'-Phosphoribosylformylglycinamidine  (cytosol)
   Genes: SAR116_RS03460 and SAR116_RS03455 and SAR116_RS03450
   KEGG R04463

27. IMP 1,2-hydrolase (decyclizing) (rxn00832_c0), EC 2.1.2.3, 3.5.4.10
   H2O + IMP ⇌ FAICAR  (cytosol)
   Genes: SAR116_RS05590
   KEGG R01127

28. AMP:diphosphate phospho-D-ribosyltransferase (rxn00139_c0), EC 2.4.2.7, 2.4.2.8
   PRPP + Adenine → PPi + AMP + H+  (cytosol)
   Genes: SAR116_RS08610
   KEGG R00190

29. 5-phosphoribosylamine:diphosphate phospho-alpha-D-ribosyltransferase (glutamate-amidating) (rxn00790_c0), EC 2.4.2.14
   H2O + L-Glutamine + PRPP → PPi + L-Glutamate + H+ + 5-Phosphoribosylamine  (cytosol)
   Genes: SAR116_RS03350
   KEGG R01072

30. 5-Phospho-D-ribosylamine:glycine ligase (ADP-forming) (rxn02895_c0), EC 6.3.4.13
   ATP + Glycine + 5-Phosphoribosylamine → ADP + Phosphate + H+ + GAR  (cytosol)
   Genes: SAR116_RS05795
   KEGG R04144

31. ATP:GDP phosphotransferase (rxn00237_c0), EC 2.7.4.6
   ATP + GDP ⇌ ADP + GTP  (cytosol)
   Genes: SAR116_RS03235
   KEGG R00330

32. ATP:(d)GMP phosphotransferase (rxn01509_c0), EC 2.7.4.12, 2.7.4.8
   ATP + H+ + dGMP ⇌ ADP + dGDP  (cytosol)
   Genes: SAR116_RS03275
   KEGG R02090

33. ATP:dGDP phosphotransferase (rxn01353_c0), EC 2.7.4.6
   ATP + dGDP ⇌ ADP + dGTP  (cytosol)
   Genes: SAR116_RS03235
   KEGG R01857

34. 1-(5-Phosphoribosyl)-5-amino-4-carboxyimidazole:L-aspartate ligase (ADP-forming) (rxn03147_c0), EC 6.3.2.6
   ATP + L-Aspartate + 5'-Phosphoribosyl-4-carboxy-5-aminoimidazole → ADP + Phosphate + H+ + SAICAR  (cytosol)
   Genes: SAR116_RS03445
   KEGG R04591

35. ATP:IDP phosphotransferase (rxn00515_c0), EC 2.7.4.6
   ATP + IDP ⇌ ADP + ITP  (cytosol)
   Genes: SAR116_RS03235
   KEGG R00722

36. ATP:sulfate adenylyltransferase (rxn00379_c0), EC 2.7.7.4
   ATP + Sulfate ⇌ PPi + APS  (cytosol)
   Genes: SAR116_RS07935 or SAR116_RS07940
   KEGG R00529

37. ATP:adenylylsulfate 3'-phosphotransferase (rxn00361_c0), EC 2.7.1.25
   ATP + APS ⇌ ADP + 3-phosphoadenylylsulfate + H+  (cytosol)
   Genes: SAR116_RS07940
   KEGG R00509

38. ATP:GTP 3'-diphosphotransferase (rxn00303_c0), EC 2.7.6.5
   ATP + GTP ⇌ AMP + 2 H+ + Guanosine 5'-triphosphate,3'-diphosphate  (cytosol)
   Genes: SAR116_RS02765
   KEGG R00429

39. ATP diphosphate-lyase (cyclizing; 3',5'-cyclic-AMP-forming) (rxn00065_c0), EC 4.6.1.1
   ATP → PPi + H+ + cAMP  (cytosol)
   Genes: (SAR116_RS13140 and SAR116_RS07380) or (SAR116_RS13140 and SAR116_RS07380)
   KEGG R00089

40. ATP:dAMP phosphotransferase (rxn01127_c0), EC 2.7.4.11, 2.7.4.3
   ATP + H+ + dAMP ⇌ ADP + dADP  (cytosol)
   Genes: SAR116_RS12350
   KEGG R01547

41. ATP:dADP phosphotransferase (rxn00839_c0), EC 2.7.4.6
   ATP + dADP ⇌ ADP + dATP  (cytosol)
   Genes: SAR116_RS03235
   KEGG R01137

42. 2'-Deoxyadenosine 5'-triphosphate:oxydized-thioredoxin 2'-oxidoreductase (rxn05232_c0), EC 1.17.4.2
   ATP + trdrd → H2O + dATP + trdox  (cytosol)
   KEGG R02014

43. 2'-Deoxyguanosine 5'-triphosphate:oxydized-thioredoxin 2'-oxidoreductase (rxn05234_c0), EC 1.17.4.2
   GTP + trdrd → H2O + dGTP + trdox  (cytosol)
   KEGG R02020